A KEGG organism pathway
Organism: Ziziphus jujuba (Chinese jujube) (Eukaryotes > Plants > Eudicots > Buckthorn family)
Projected from a reference pathway through KEGG orthologs, so not all of it need apply to this organism.

Reaction sequence 1
1. D-Mannose => D-Mannose 6-phosphate. ATP + D-Mannose <=> ADP + D-Mannose 6-phosphate (R01326, EC 2.7.1.1). Catalysed by hexokinase: 107425017, 107435312, 107435837, 125419476, 125419907.
2. D-Mannose 6-phosphate <=> D-Mannose 1-phosphate (R01818, EC 5.4.2.8). Catalysed by phosphomannomutase: 107423556.
3. D-Mannose 1-phosphate => GDP-mannose. GTP + D-Mannose 1-phosphate <=> Diphosphate + GDP-mannose (R00885, EC 2.7.7.13). Catalysed by mannose-1-phosphate guanylyltransferase: 107405417, GMP (107413212), 107415348, 107430789.

Reaction sequence 2
1. GDP-mannose => GDP-4-dehydro-6-deoxy-D-mannose. GDP-mannose <=> GDP-4-dehydro-6-deoxy-D-mannose + H2O (R00888, EC 4.2.1.47). Catalysed by GDPmannose 4,6-dehydratase: 107424396.
2. GDP-4-dehydro-6-deoxy-D-mannose => GDP-L-fucose. GDP-L-fucose + NADP+ <=> GDP-4-dehydro-6-deoxy-D-mannose + NADPH + H+ (R05692, EC 1.1.1.271). Catalysed by GDP-L-fucose synthase: 107425814.

Further reactions
- D-Fructose 6-phosphate <=> D-Mannose 6-phosphate. D-Mannose 6-phosphate <=> D-Fructose 6-phosphate (R00772, EC 5.3.1.8). Catalysed by mannose-6-phosphate isomerase: 107417245, 107419706.
- D-Fructose => D-Fructose 6-phosphate. ATP + D-Fructose <=> ADP + D-Fructose 6-phosphate (R00760, EC 2.7.1.1, 2.7.1.4). Catalysed by hexokinase: 107425017, 107435312, 107435837, 125419476, 125419907; fructokinase: 107414450, 107416388, 107422103, 107424266, 107432677.
- D-Fructose 6-phosphate => D-Fructose 1,6-bisphosphate. ATP + D-Fructose 6-phosphate <=> ADP + D-Fructose 1,6-bisphosphate (R00756, EC 2.7.1.11). Catalysed by 6-phosphofructokinase 1: 107407311, 107414109, 107416407, 107420889, 107432820, 107435049.
- D-Fructose 1,6-bisphosphate => D-Fructose 6-phosphate. D-Fructose 1,6-bisphosphate + H2O <=> D-Fructose 6-phosphate + Orthophosphate (R00762, EC 3.1.3.11). Catalysed by fructose-1,6-bisphosphatase I: 107421671, 107427681, 107430709, 107430723.
- D-Fructose 6-phosphate <=> D-Fructose 1,6-bisphosphate. Diphosphate + D-Fructose 6-phosphate <=> Orthophosphate + D-Fructose 1,6-bisphosphate (R00764, EC 2.7.1.90). Catalysed by diphosphate-dependent phosphofructokinase: 107415758, 107416073, 107417106.
- D-Fructose 1,6-bisphosphate <=> D-Glyceraldehyde 3-phosphate. D-Fructose 1,6-bisphosphate <=> Glycerone phosphate + D-Glyceraldehyde 3-phosphate (R01068, EC 4.1.2.13). Catalysed by fructose-bisphosphate aldolase, class I: 107407446, 107413340, 107426784, 107432148, 125419437.
- D-Glyceraldehyde 3-phosphate <=> Glycerone phosphate (R01015, EC 5.3.1.1). Catalysed by triosephosphate isomerase (TIM): 107410997, 107413459, 107427583.
- beta-D-Fructose 2,6-bisphosphate => D-Fructose 6-phosphate. beta-D-Fructose 2,6-bisphosphate + H2O <=> D-Fructose 6-phosphate + Orthophosphate (R00763, EC 3.1.3.46). Catalysed by 6-phosphofructo-2-kinase / fructose-2,6-biphosphatase 3: 107411487.
- D-Fructose 1-phosphate <=> Glycerone phosphate + D-Glyceraldehyde (R02568, EC 4.1.2.13). Catalysed by fructose-bisphosphate aldolase, class I: 107407446, 107413340, 107426784, 107432148, 125419437.
- beta-D-Fructose 2,6-bisphosphate => beta-D-Fructose 6-phosphate. beta-D-Fructose 2,6-bisphosphate + H2O <=> beta-D-Fructose 6-phosphate + Orthophosphate (R02731, EC 3.1.3.46). Catalysed by 6-phosphofructo-2-kinase / fructose-2,6-biphosphatase 3: 107411487.
- 1,4-beta-D-Mannan => D-Mannose. 1,4-beta-D-Mannan + (n-1) H2O <=> n D-Mannose (R01332, EC 3.2.1.78). Catalysed by mannan endo-1,4-beta-mannosidase: 107414868, 107420267, 107423449, 107423452, 107424650, 107431482, 107434076.
- ADP-mannose => D-Mannose 1-phosphate. ADP-mannose + H2O <=> AMP + D-Mannose 1-phosphate (R02677, EC 3.6.1.21). Catalysed by ADP-sugar diphosphatase: 107433563.
- D-Sorbitol <=> D-Fructose. D-Sorbitol + NAD+ <=> D-Fructose + NADH + H+ (R00875, EC 1.1.1.14). Catalysed by L-iditol 2-dehydrogenase: 107414410, 107414456.
- alpha-D-Glucose <=> D-Fructose (R00878, EC 5.3.1.5). Catalysed by xylose isomerase: 107414079.

Name of this pathway: Fructose and mannose metabolism - Ziziphus jujuba (Chinese jujube)
KEGG pathway zju00051
Class: Metabolism > Carbohydrate metabolism

Modules complete in this genome
- Ascorbate biosynthesis, plants, fructose-6P => ascorbate (M00114)
- GDP-L-Fuc biosynthesis, GDP-Man => GDP-L-Fuc (M01016)
- GDP-Man biosynthesis, Man => GDP-Man (M01015)
- GDP-Man biosynthesis, Fru-6P => GDP-Man (M01000)
